Dysphonia
Mus musculus, Rat Genome Database disease ontology annotations

Difficulty and/or pain in PHONATION or speaking.

Identifier: DOID:9006178
Synonyms: Hyperkinetic Dysphonia; Neurologic Adducter Spastic Dysphonia; Organic Tremor Dysphonia; Phonation Disorder; Phonation Disorders; Spastic Dysphonia
Parent terms: is a Voice Disorders
Evidence codes: ISO sequence orthology

Genes annotated directly (6):
- Cacna1a (calcium channel, voltage-dependent, P/Q type, alpha 1A subunit): ISO from ClinVar PMID:25741868
- Als2 (alsin Rho guanine nucleotide exchange factor): ISO from ClinVar
- Twnk (twinkle mtDNA helicase): ISO from ClinVar PMID:11431692
- Irf2bpl (interferon regulatory factor 2 binding protein-like): ISO from ClinVar PMID:25741868
- Neb (nebulin): ISO from ClinVar PMID:24033266
- Myh7 (myosin, heavy polypeptide 7, cardiac muscle, beta): ISO from ClinVar PMID:20474083
